CRISPR-Cas system in Aminomonas paucivorans DSM 12260

Genome GCF_000165795.1 (Synergistota); 12 of 46 orthologous groups present.

- Cas3, CRISPR-Cas type I system-associated endonuclease/helicase Cas3 (COG1203): APAU_RS01350 (WP_040344811.1, 605 aa), APAU_RS02665 (WP_232207748.1, 622 aa)
- Cas2, CRISPR/Cas system-associated endoribonuclease Cas2 (COG1343): APAU_RS01335 (WP_006299853.1, 83 aa)
- Cas4, CRISPR/Cas system-associated exonuclease Cas4, RecB family (COG1468): APAU_RS01345 (WP_006299855.1, 173 aa)
- Cas1, CRISPR-Cas system-associated integrase Cas1 (COG1518): APAU_RS01310 (WP_006299849.1, 295 aa), APAU_RS01340 (WP_006299854.1, 336 aa), APAU_RS02695 (WP_006300133.1, 316 aa)
- Cas6, CRISPR/Cas system endoribonuclease Cas6, RAMP superfamily (COG1583): APAU_RS12360 (WP_006299860.1, 276 aa)
- Cas5, CRISPR/Cas system-associated protein Cas5, RAMP superfamily (COG1688): APAU_RS01355 (WP_006299857.1, 236 aa), APAU_RS02685 (WP_006300131.1, 236 aa)
- Cas9, CRISPR-Cas system type-II protein Cas9 (COG3513): APAU_RS01315 (WP_006299850.1, 1052 aa)
- Cas7, CRISPR-Cas system type I effector complex subunit Cas7,  RAMP superfamily (COG3649): APAU_RS01360 (WP_006299858.1, 301 aa)
- Cas6e, CRISPR-Cas system endoribonuclease Cas6e, RAMP superfamily (COG5934): APAU_RS02680 (WP_006300130.1, 397 aa)
- Cas8b1, CRISPR-Cas system type I-B effector complex large subunit Cas8b1 (COG5938): APAU_RS12845 (WP_006299859.1, 682 aa)
- Cas8e, CRISPR-Cas system type I-E effector complex large subunit Cas8e (COG5942): APAU_RS02670 (WP_006300127.1, 524 aa)
- Cse2gr11, CRISPR-Cas system type I-E effector complex small subunit Cse2 (COG5949): APAU_RS02675 (WP_269490270.1, 189 aa)
Not found in this genome: Csm5 (COG1332), Cmr4 (COG1336), Csm3 (COG1337), Cas10 (COG1353), Cmr1 (COG1367), Csm2 (COG1421), Csx1 (COG1517), Csm4 (COG1567), Cmr6 (COG1604), Cmr3 (COG1769), Cas7 (COG1857), Cas3 (COG2254), Cmr5 (COG3337), Csa3 (COG3415), Csm6 (COG4006), Cas4 (COG4343), Cas6a (COG5551), Cas10d (COG5930), Cas12a (COG5931), Cas3f (COG5932), Cas5f (COG5933), Cas6f (COG5935), Cas7f (COG5936), Cas8a4 (COG5937), Cas8b2 (COG5939), Cas8b3 (COG5940), Cas8c (COG5941), Cas8f (COG5943), Cas8g1 (COG5944), Csb1gr7 (COG5945), Csb5gr5 (COG5946), Csc1gr5 (COG5947), Csc2gr7 (COG5948), Csx10gr5 (COG5950)
